# Aminoacyl-tRNA biosynthesis - Ectopseudomonas oleovorans
KEGG pathway ppse00970
Organism: Ectopseudomonas oleovorans (Prokaryotes > Bacteria > other Gammaproteobacteria > Ectopseudomonas)
Projected from a reference pathway through KEGG orthologs, so not all of it need apply to this organism.
Class: Genetic Information Processing > Translation

Reactions:
  L-Tyrosine => L-Tyrosyl-tRNA(Tyr). ATP + L-Tyrosine + tRNA(Tyr) <=> AMP + Diphosphate + L-Tyrosyl-tRNA(Tyr) (R02918, EC 6.1.1.1). Catalysed by tyrosyl-tRNA synthetase: tyrS (BN5_3726).
  L-Alanine => L-Alanyl-tRNA. ATP + L-Alanine + tRNA(Ala) <=> AMP + Diphosphate + L-Alanyl-tRNA (R03038, EC 6.1.1.7). Catalysed by alanyl-tRNA synthetase: alaS (BN5_1498).
  L-Arginine => L-Arginyl-tRNA(Arg). ATP + L-Arginine + tRNA(Arg) <=> AMP + Diphosphate + L-Arginyl-tRNA(Arg) (R03646, EC 6.1.1.19). Catalysed by arginyl-tRNA synthetase: argS (BN5_0420).
  L-Asparaginyl-tRNA(Asn) => L-Aspartyl-tRNA(Asn). L-Asparaginyl-tRNA(Asn) + L-Glutamate + Orthophosphate + ADP <=> L-Aspartyl-tRNA(Asn) + L-Glutamine + ATP + H2O (R04212, EC 6.3.5.6). Catalysed by aspartyl-tRNA(Asn)/glutamyl-tRNA(Gln) amidotransferase subunit A: gatA1 (BN5_0728); aspartyl-tRNA(Asn)/glutamyl-tRNA(Gln) amidotransferase subunit B: gatB (BN5_0727); aspartyl-tRNA(Asn)/glutamyl-tRNA(Gln) amidotransferase subunit C: gatC (BN5_0729).
  L-Cysteine => L-Cysteinyl-tRNA(Cys). ATP + L-Cysteine + tRNA(Cys) <=> AMP + Diphosphate + L-Cysteinyl-tRNA(Cys) (R03650, EC 6.1.1.16). Catalysed by cysteinyl-tRNA synthetase: cysS (BN5_1764).
  L-Glutamine => Glutaminyl-tRNA. ATP + L-Glutamine + tRNA(Gln) <=> AMP + Diphosphate + Glutaminyl-tRNA (R03652, EC 6.1.1.18). Catalysed by glutaminyl-tRNA synthetase: glnS (BN5_1763).
  Glutaminyl-tRNA => L-Glutamyl-tRNA(Gln). Glutaminyl-tRNA + L-Glutamate + Orthophosphate + ADP <=> L-Glutamyl-tRNA(Gln) + L-Glutamine + ATP + H2O (R03905, EC 6.3.5.7). Catalysed by aspartyl-tRNA(Asn)/glutamyl-tRNA(Gln) amidotransferase subunit A: gatA1; aspartyl-tRNA(Asn)/glutamyl-tRNA(Gln) amidotransferase subunit B: gatB; aspartyl-tRNA(Asn)/glutamyl-tRNA(Gln) amidotransferase subunit C: gatC.
  Glycine => Glycyl-tRNA(Gly). ATP + Glycine + tRNA(Gly) <=> AMP + Diphosphate + Glycyl-tRNA(Gly) (R03654, EC 6.1.1.14). Catalysed by glycyl-tRNA synthetase alpha chain: glyQ (BN5_0016); glycyl-tRNA synthetase beta chain: glyS (BN5_0015).
  L-Histidine => L-Histidyl-tRNA(His). ATP + L-Histidine + tRNA(His) <=> AMP + Diphosphate + L-Histidyl-tRNA(His) (R03655, EC 6.1.1.21). Catalysed by histidyl-tRNA synthetase: hisS (BN5_3256).
  L-Isoleucine => L-Isoleucyl-tRNA(Ile). ATP + L-Isoleucine + tRNA(Ile) <=> AMP + Diphosphate + L-Isoleucyl-tRNA(Ile) (R03656, EC 6.1.1.5). Catalysed by isoleucyl-tRNA synthetase: ileS (BN5_3429).
  L-Leucine => L-Leucyl-tRNA. ATP + L-Leucine + tRNA(Leu) <=> AMP + Diphosphate + L-Leucyl-tRNA (R03657, EC 6.1.1.4). Catalysed by leucyl-tRNA synthetase: leuS (BN5_3519).
  L-Lysine => L-Lysyl-tRNA. ATP + L-Lysine + tRNA(Lys) <=> AMP + Diphosphate + L-Lysyl-tRNA (R03658, EC 6.1.1.6). Catalysed by lysyl-tRNA synthetase, class II: lysS (BN5_1092).
  L-Methionine => L-Methionyl-tRNA. ATP + L-Methionine + tRNA(Met) <=> AMP + Diphosphate + L-Methionyl-tRNA (R03659, EC 6.1.1.10). Catalysed by methionyl-tRNA synthetase: metG (BN5_2970).
  L-Methionyl-tRNA + 10-Formyltetrahydrofolate <=> Tetrahydrofolate + N-Formylmethionyl-tRNA (R03940, EC 2.1.2.9). Catalysed by methionyl-tRNA formyltransferase: fmt (BN5_0026).
  L-Phenylalanine => L-Phenylalanyl-tRNA(Phe). ATP + L-Phenylalanine + tRNA(Phe) <=> AMP + Diphosphate + L-Phenylalanyl-tRNA(Phe) (R03660, EC 6.1.1.20). Catalysed by phenylalanyl-tRNA synthetase alpha chain: pheS (BN5_2325); phenylalanyl-tRNA synthetase beta chain: pheT (BN5_2324).
  L-Proline => L-Prolyl-tRNA(Pro). ATP + L-Proline + tRNA(Pro) <=> AMP + Diphosphate + L-Prolyl-tRNA(Pro) (R03661, EC 6.1.1.15). Catalysed by prolyl-tRNA synthetase: proS (BN5_3098).
  L-Serine => L-Seryl-tRNA(Ser). ATP + L-Serine + tRNA(Ser) <=> AMP + Diphosphate + L-Seryl-tRNA(Ser) (R03662, EC 6.1.1.11). Catalysed by seryl-tRNA synthetase: serS (BN5_1876).
  L-Threonine => L-Threonyl-tRNA(Thr). ATP + L-Threonine + tRNA(Thr) <=> AMP + Diphosphate + L-Threonyl-tRNA(Thr) (R03663, EC 6.1.1.3). Catalysed by threonyl-tRNA synthetase: thrS (BN5_2329).
  L-Tryptophan => L-Tryptophanyl-tRNA(Trp). ATP + L-Tryptophan + tRNA(Trp) <=> AMP + Diphosphate + L-Tryptophanyl-tRNA(Trp) (R03664, EC 6.1.1.2). Catalysed by tryptophanyl-tRNA synthetase: BN5_3488, trpS (BN5_2469).
  L-Valine => L-Valyl-tRNA(Val). ATP + L-Valine + tRNA(Val) <=> AMP + Diphosphate + L-Valyl-tRNA(Val) (R03665, EC 6.1.1.9). Catalysed by valyl-tRNA synthetase: valS (BN5_3288).
  L-Aspartate => L-Aspartyl-tRNA(Asp). tRNA(Asp) + L-Aspartate + ATP <=> L-Aspartyl-tRNA(Asp) + Diphosphate + AMP (R05577, EC 6.1.1.12). Catalysed by aspartyl-tRNA synthetase: aspS (BN5_3089).
  L-Glutamate => L-Glutamyl-tRNA(Glu). tRNA(Glu) + L-Glutamate + ATP <=> L-Glutamyl-tRNA(Glu) + Diphosphate + AMP (R05578, EC 6.1.1.17). Catalysed by glutamyl-tRNA synthetase: gltX (BN5_1714).
  L-Serine => L-Seryl-tRNA(Sec). ATP + L-Serine + tRNA(Sec) <=> AMP + Diphosphate + L-Seryl-tRNA(Sec) (R08218, EC 6.1.1.11). Catalysed by seryl-tRNA synthetase: serS.

Other genes on the map:
  BN5_0975: tRNA-Ala [K14218]
  BN5_3723: tRNA-Ala [K14218]
  BN5_4244: tRNA-Ala [K14218]
  BN5_1664: tRNA-Ala [K14218]
  BN5_1716: tRNA-Ala [K14218]
  BN5_1718: tRNA-Ala [K14218]
  BN5_1720: tRNA-Ala [K14218]
  BN5_1502: tRNA-Arg [K14219]
  BN5_1504: tRNA-Arg [K14219]
  BN5_1503: tRNA-Arg [K14219]
  BN5_0136: tRNA-Arg [K14219]
  BN5_0155: tRNA-Arg [K14219]
  BN5_1731: tRNA-Arg [K14219]
  BN5_2687: tRNA-Arg [K14219]
  BN5_0651: tRNA-Asn [K14220]
  BN5_1707: tRNA-Asn [K14220]
  BN5_2752: tRNA-Asp [K14221]
  BN5_2753: tRNA-Asp [K14221]
  BN5_3045: tRNA-Asp [K14221]
  BN5_1995: tRNA-Cys [K14222]
  BN5_3369: tRNA-Gln [K14223]
  BN5_3370: tRNA-Gln [K14223]
  BN5_1717: tRNA-Glu [K14224]
  BN5_2527: tRNA-Glu [K14224]
  BN5_2529: tRNA-Glu [K14224]
  BN5_1719: tRNA-Glu [K14224]
  BN5_1721: tRNA-Glu [K14224]
  BN5_3713: tRNA-Gly [K14225]
  BN5_1889: tRNA-Gly [K14225]
  BN5_2528: tRNA-Gly [K14225]
  BN5_2526: tRNA-Gly [K14225]
  BN5_3009: tRNA-Gly [K14225]
  BN5_1732: tRNA-His [K14226]
  BN5_0974: tRNA-Ile [K14227]
  BN5_1663: tRNA-Ile [K14227]
  BN5_3724: tRNA-Ile [K14227]
  BN5_4245: tRNA-Ile [K14227]
  BN5_0926: tRNA-Leu [K14228]
  BN5_1733: tRNA-Leu [K14228]
  BN5_1996: tRNA-Leu [K14228]
  BN5_3280: tRNA-Leu [K14228]
  BN5_0531: tRNA-Leu [K14228]
  BN5_0532: tRNA-Leu [K14228]
  BN5_0653: tRNA-Lys [K14229]
  BN5_3075: tRNA-Lys [K14229]
  BN5_0927: tRNA-Met [K14230]
  BN5_1546: tRNA-Met [K14230]
  BN5_1545: tRNA-Met [K14230]
  BN5_3385: tRNA-Met [K14230]
  BN5_3789: tRNA-Met [K14230]
  BN5_4074: tRNA-Phe [K14231]
  BN5_2321: tRNA-Pro [K14232]
  BN5_1575: tRNA-Pro [K14232]
  BN5_0652: tRNA-Pro [K14232]
  BN5_1501: tRNA-Ser [K14233]
  BN5_2715: tRNA-Ser [K14233]
  BN5_1885: tRNA-Ser [K14233]
  BN5_2109: tRNA-Ser [K14233]
  BN5_1248: tRNA-Thr [K14234]
  BN5_3712: tRNA-Thr [K14234]
  BN5_4122: tRNA-Thr [K14234]
  BN5_4083: tRNA-Thr [K14234]
  BN5_3710: tRNA-Trp [K14235]
  BN5_3714: tRNA-Tyr [K14236]
  BN5_2330: tRNA-Val [K14237]
  BN5_2754: tRNA-Val [K14237]
  BN5_3046: tRNA-Val [K14237]
